FAD biosynthesis in Sorangium cellulosum So ce56

Class: Cofactor biosynthesis. Proteins placed by automatic annotation (unreviewed entries).

Sub-pathway: FAD from FMN
Step 1 of 1: FAD synthase (EC 2.7.7.2); riboflavin kinase (EC 2.7.1.26). Genes: sce6933 (A9GXJ2)
  FMN + ATP + H(+) = FAD + diphosphate [RHEA:17237]
  riboflavin + ATP = FMN + ADP + H(+) [RHEA:14357]
